Phosphonate and phosphinate metabolism - Mesorhizobium australicum
KEGG pathway mam00440
Organism: Mesorhizobium australicum (Prokaryotes > Bacteria > Alphaproteobacteria > Mesorhizobium)
Genes are placed on KEGG's reference pathway by orthology. The organism may not use every step.
Only part of this genome's gene assignments is listed here.
Class: Metabolism > Metabolism of other amino acids

[Reactions]
- Phosphonoacetate => Acetate. Phosphonoacetate + H2O <=> Acetate + Orthophosphate (R00318, EC 3.11.1.2). Catalysed by phosphonoacetate hydrolase: Mesau_05387.
- Methylphosphonate => alpha-D-Ribose 1-methylphosphonate 5-triphosphate. ATP + Methylphosphonate <=> alpha-D-Ribose 1-methylphosphonate 5-triphosphate + Adenine (R10185, EC 2.7.8.37). Catalysed by alpha-D-ribose 1-methylphosphonate 5-triphosphate synthase subunit PhnL: Mesau_01743; alpha-D-ribose 1-methylphosphonate 5-triphosphate synthase subunit PhnI: Mesau_01746; alpha-D-ribose 1-methylphosphonate 5-triphosphate synthase subunit PhnH: Mesau_01747; alpha-D-ribose 1-methylphosphonate 5-triphosphate synthase subunit PhnG: Mesau_01748.
- alpha-D-Ribose 1-methylphosphonate 5-triphosphate => alpha-D-Ribose 1-methylphosphonate 5-phosphate. alpha-D-Ribose 1-methylphosphonate 5-triphosphate + H2O <=> alpha-D-Ribose 1-methylphosphonate 5-phosphate + Diphosphate (R10186, EC 3.6.1.63). Catalysed by alpha-D-ribose 1-methylphosphonate 5-triphosphate diphosphatase: Mesau_00590, Mesau_02924.
- alpha-D-Ribose 1-methylphosphonate 5-phosphate => Methane + alpha-D-Ribose 1,2-cyclic phosphate 5-phosphate. alpha-D-Ribose 1-methylphosphonate 5-phosphate + S-Adenosyl-L-methionine + Reduced acceptor <=> alpha-D-Ribose 1,2-cyclic phosphate 5-phosphate + Methane + L-Methionine + 5'-Deoxyadenosine + Acceptor (R10204, EC 4.7.1.1). Catalysed by alpha-D-ribose 1-methylphosphonate 5-phosphate C-P lyase: Mesau_01745.
- alpha-D-Ribose 1,2-cyclic phosphate 5-phosphate => D-Ribose 1,5-bisphosphate. alpha-D-Ribose 1,2-cyclic phosphate 5-phosphate + H2O <=> D-Ribose 1,5-bisphosphate (R10205, EC 3.1.4.55). Catalysed by phosphoribosyl 1,2-cyclic phosphate phosphodiesterase: Mesau_04149.
- 2-Aminoethylphosphonate => Phosphonoacetaldehyde. 2-Aminoethylphosphonate + Pyruvate <=> Phosphonoacetaldehyde + L-Alanine (R04152, EC 2.6.1.37). Catalysed by 2-aminoethylphosphonate-pyruvate transaminase: Mesau_05388.
- (1R)-(2-Amino-1-hydroxyethyl)phosphonate => Phosphonoacetaldehyde. (1R)-(2-Amino-1-hydroxyethyl)phosphonate <=> Phosphonoacetaldehyde + Ammonia (R13195, EC 4.3.1.33). Catalysed by (R)-1-hydroxy-2-aminoethylphosphonate ammonia-lyase: Mesau_05385.
